Carbohydrate-active enzymes of one genome, by CAZy family (locus or protein name [GenBank protein]).
Glycoside Hydrolases (GH) in 21 proteins; GlycosylTransferases (GT) in 23 proteins; Polysaccharide Lyases (PL) in 1 proteins; Carbohydrate Esterases (CE) in 1 proteins; Carbohydrate-Binding Modules (CBM) in 2 proteins

GH3
  GV829_13460 (NagZ) [QJQ33320.1]
  GV829_09160 [QJQ33678.1]
  GV829_03715 [QJQ33554.1]
GH13
  GV829_02735 [QJQ31497.1]
  GV829_02710 [QJQ31492.1]
  GV829_02730 [QJQ31496.1]
GH16
  GV829_09170 [QJQ32603.1]
GH23
  GV829_11960 [QJQ33066.1]
  GV829_09685 [QJQ33696.1]
  GV829_04665 [QJQ31828.1]
GH25
  GV829_13000 [QJQ33240.1]
GH31
  GV829_04300 [QJQ31760.1]
GH36
  GV829_10805 [QJQ32870.1]
GH43+CBM91
  GV829_00195 [QJQ31068.1]
GH68
  GV829_10845 [QJQ32878.1]
GH84
  GV829_11790 [QJQ33039.1]
GH97
  GV829_02740 [QJQ31498.1]
GH102
  GV829_14090 [QJQ33813.1]
GH103
  GV829_12395 [QJQ33766.1]
GH171
  GV829_05395 [QJQ31955.1]
  GV829_11765 [QJQ33034.1]
GT2
  GV829_01330 [QJQ31247.1]
  GV829_13240 [QJQ33281.1]
  GV829_06625 [QJQ32169.1]
  GV829_11645 [QJQ33012.1]
  GV829_01325 [QJQ31246.1]
GT4
  GV829_08000 [QJQ32401.1]
  GV829_01320 [QJQ31245.1]
  GV829_10055 [QJQ32740.1]
  GV829_12850 [QJQ33214.1]
  GV829_03250 [QJQ31580.1]
  GV829_09420 [QJQ32642.1]
GT26
  GV829_10250 [QJQ32777.1]
  GV829_01340 [QJQ33498.1]
GT28
  GV829_13365 (MurG) [QJQ33304.1]
GT51
  GV829_04955 [QJQ31877.1]
  GV829_11375 (MtgA) [QJQ32968.1]
  GV829_06985 [QJQ32230.1]
  GV829_04325 [QJQ31765.1]
GT119
  GV829_11145 (RodA) [QJQ32931.1]
  GV829_13370 [QJQ33305.1]
GT121
  GV829_07990 [QJQ32399.1]
GTnc
  GV829_06130 [QJQ33605.1]
  GV829_02880 [QJQ33529.1]
PL1
  GV829_00205 [QJQ31070.1]
CE4
  GV829_06110 [QJQ32083.1]
CBM50+CBM50
  GV829_03395 [QJQ31604.1]

The entry described above is Sphingomonas lacunae CSW-10.